Biotin-Carboxyl Carrier Protein Assembly (SMP0361566)

Organism: Neisseria macacae ATCC 33926
Category: Metabolite Pathway / Metabolic
Propagated by homology from SMP0002079

Reactions among these elements
1. Adenosine triphosphate + Biotin + Biotin-Carboxyl Carrying Protein => Hydrogen Ion + Adenosine monophosphate + Pyrophosphate + Biotinylated [BCCP monomer]; enzyme: biotin-[acetyl-CoA carboxylase] synthetase
2. Biotinylated [BCCP monomer] => a biotinylated [BCCP dimer]

Proteins
Acetyl-coenzyme A carboxylase carboxyl transferase subunit alpha; Acetyl-coenzyme A carboxylase carboxyl transferase subunit beta; Biotin carboxyl carrier protein of acetyl-CoA carboxylase

Genes in the diagram
accA, accD

Compounds and other labels in the diagram
a biotinylated [BCCP dimer]; Acetyl-CoA; Adenosine diphosphate; Adenosine monophosphate; Adenosine triphosphate; Biotin; Biotin-Carboxyl Carrying Protein; Biotinylated [BCCP monomer]; carboxylated-biotinylated [BCCP dimer]; Hydrogen carbonate; Hydrogen Ion; Malonyl-CoA; Phosphate; Pyrophosphate; Water

Summary
The assembly of a biotin-carboxyl carrier protein starts with a biotin carboxyl carrier protein monomer interacting with an ATP, and a biotin through a biotin -acetyl-coa-carboxylase ligase resulting in the release of a hydrogen ion, an AMP, a diphosphate and a biotynylated BCCP monomer. The latter compound reacts spontaneously to create a biotinylated BCCP dimer. This compound in turn reacts with a hydrogen carbonate and an ATP driven biotin carboxylase resulting in the release of ADP, a hydrogen Ion , a phosphate and a carboxylated biotinylated BCCP dimer. This complex can be degraded by reacting with water, an acetyl0CoA, and an ATP driven acetyl-CoA carboxyltransferase resulting in the release of a hydrogen ion, a phosphate, an ADP, a malonyl-CoA and a biotynylated BCCP dimer